EMBL GEMs Hydrogenophaga pseudoflava NBRC 102511: Aromatic Compound degradation
Organism: Hydrogenophaga pseudoflava NBRC 102511
5 reactions and 5 genes.
The model file names no subsystems; reactions are grouped by the subsystem or pathway that their identifiers have in BiGG, VMH, KEGG or MetaCyc, so a group may be only a fragment of its pathway.

1. Benzoate CoA ligase, EC 6.2.1.25
   ATP + CoA + 4 H+ + Benzoate => AMP + Diphosphate + Benzoyl-CoA  (cytosol)
   Genes: WP_066149618.1

2. Benzoylsuccinyl-CoA thiolase
   CoA + 4 H+ + O-Succinylbenzoyl-CoA <=> Succinyl-CoA + Benzoyl-CoA  (cytosol)

3. VNDH 2, EC 1.2.1.64
   H2O + NAD+ + 4-Hydroxybenzaldehyde => 4-Hydroxybenzoate + 2 H+ + NADH  (cytosol)
   Genes: WP_066160912.1

4. 4-hydroxybenzoate--coenzyme A ligase, EC 6.2.1.27
   4-Hydroxybenzoate + ATP + CoA => AMP + Diphosphate + 4 hydroxybenoyl CoA  (cytosol)
   Genes: WP_066149618.1

5. 4-hydroxybenzoylCoA reducatse
   6 H+ + 4 hydroxybenoyl CoA + Ferredoxin (reduced form 4:2) => H2O + Benzoyl-CoA + Ferredoxin (oxidized form 4:2)  (cytosol)
   Genes: WP_066155686.1 and WP_066155958.1 and WP_066158772.1